Organism: Carica papaya
Source: PlantRegMap
Method: promoter motif matches that lie in conserved elements or pass the FunTFBS conservation filter

Targets with a functional binding site (FunTFBS) (44):
evm.TU.supercontig_1.100, evm.TU.supercontig_10.49, evm.TU.supercontig_106.33, evm.TU.supercontig_1079.2, evm.TU.supercontig_12.36, evm.TU.supercontig_12.62, evm.TU.supercontig_122.15, evm.TU.supercontig_127.5, evm.TU.supercontig_13.221, evm.TU.supercontig_132.38, evm.TU.supercontig_149.10, evm.TU.supercontig_1598.1, evm.TU.supercontig_179.52, evm.TU.supercontig_179.53, evm.TU.supercontig_18.138, evm.TU.supercontig_18.19, evm.TU.supercontig_18.34, evm.TU.supercontig_209.38, evm.TU.supercontig_2259.1, evm.TU.supercontig_23.99, evm.TU.supercontig_26.234, evm.TU.supercontig_273.6, evm.TU.supercontig_3.108, evm.TU.supercontig_3.238, evm.TU.supercontig_3.350,
evm.TU.supercontig_327.4, evm.TU.supercontig_34.155, evm.TU.supercontig_4.32, evm.TU.supercontig_46.116, evm.TU.supercontig_49.67, evm.TU.supercontig_5.237, evm.TU.supercontig_57.21, evm.TU.supercontig_6.76, evm.TU.supercontig_62.11, evm.TU.supercontig_64.153, evm.TU.supercontig_64.154, evm.TU.supercontig_64.4, evm.TU.supercontig_7.132, evm.TU.supercontig_7.183, evm.TU.supercontig_77.92, evm.TU.supercontig_79.24, evm.TU.supercontig_85.45, evm.TU.supercontig_9.49, evm.TU.supercontig_96.52

Targets with a motif in a conserved element (289):
evm.TU.contig_29901, evm.TU.supercontig_0.123, evm.TU.supercontig_0.159, evm.TU.supercontig_0.21, evm.TU.supercontig_1.113, evm.TU.supercontig_1.197, evm.TU.supercontig_1.381, evm.TU.supercontig_1.410, evm.TU.supercontig_10.241, evm.TU.supercontig_103.100, evm.TU.supercontig_103.55, evm.TU.supercontig_103.97, evm.TU.supercontig_104.39, evm.TU.supercontig_104.59, evm.TU.supercontig_106.36, evm.TU.supercontig_106.38, evm.TU.supercontig_107.1, evm.TU.supercontig_1071.1, evm.TU.supercontig_108.14, evm.TU.supercontig_108.2, evm.TU.supercontig_108.3, evm.TU.supercontig_108.60, evm.TU.supercontig_110.35, evm.TU.supercontig_1111.3, evm.TU.supercontig_114.15,
evm.TU.supercontig_115.52, evm.TU.supercontig_119.54, evm.TU.supercontig_12.142, evm.TU.supercontig_12.216, evm.TU.supercontig_12.261, evm.TU.supercontig_12.276, evm.TU.supercontig_122.44, evm.TU.supercontig_122.6, evm.TU.supercontig_123.19, evm.TU.supercontig_124.48, evm.TU.supercontig_129.22, evm.TU.supercontig_129.45, evm.TU.supercontig_129.72, evm.TU.supercontig_13.114, evm.TU.supercontig_13.70, evm.TU.supercontig_13.93, evm.TU.supercontig_130.1, evm.TU.supercontig_130.76, evm.TU.supercontig_131.32, evm.TU.supercontig_132.23, evm.TU.supercontig_1360.1, evm.TU.supercontig_137.31, evm.TU.supercontig_138.13, evm.TU.supercontig_138.44, evm.TU.supercontig_139.17,
evm.TU.supercontig_14.153, evm.TU.supercontig_14.161, evm.TU.supercontig_14.250, evm.TU.supercontig_141.15, evm.TU.supercontig_142.11, evm.TU.supercontig_144.4, evm.TU.supercontig_145.14, evm.TU.supercontig_1453.1, evm.TU.supercontig_146.20, evm.TU.supercontig_1467.2, evm.TU.supercontig_148.9, evm.TU.supercontig_15.58, evm.TU.supercontig_152.45, evm.TU.supercontig_157.35, evm.TU.supercontig_157.44, evm.TU.supercontig_157.50, evm.TU.supercontig_158.1, evm.TU.supercontig_16.88, evm.TU.supercontig_165.41, evm.TU.supercontig_166.24, evm.TU.supercontig_17.182, evm.TU.supercontig_17.23, evm.TU.supercontig_170.21, evm.TU.supercontig_170.29, evm.TU.supercontig_171.31,
evm.TU.supercontig_173.45, evm.TU.supercontig_173.6, evm.TU.supercontig_175.29, evm.TU.supercontig_178.8, evm.TU.supercontig_179.42, evm.TU.supercontig_18.16, evm.TU.supercontig_18.176, evm.TU.supercontig_18.8, evm.TU.supercontig_180.2, evm.TU.supercontig_19.116, evm.TU.supercontig_19.124, evm.TU.supercontig_19.152, evm.TU.supercontig_19.182, evm.TU.supercontig_19.185, evm.TU.supercontig_19.197, evm.TU.supercontig_19.202, evm.TU.supercontig_19.236, evm.TU.supercontig_19.254, evm.TU.supercontig_19.261, evm.TU.supercontig_19.284, evm.TU.supercontig_19.30, evm.TU.supercontig_19.65, evm.TU.supercontig_191.3, evm.TU.supercontig_195.8, evm.TU.supercontig_198.4,
evm.TU.supercontig_198.5, evm.TU.supercontig_2.184, evm.TU.supercontig_2.245, evm.TU.supercontig_2.28, evm.TU.supercontig_2.30, evm.TU.supercontig_20.116, evm.TU.supercontig_20.181, evm.TU.supercontig_200.23, evm.TU.supercontig_201.8, evm.TU.supercontig_207.10, evm.TU.supercontig_209.1, evm.TU.supercontig_21.116, evm.TU.supercontig_21.150, evm.TU.supercontig_21.169, evm.TU.supercontig_21.50, evm.TU.supercontig_21.64, evm.TU.supercontig_2112.2, evm.TU.supercontig_214.16, evm.TU.supercontig_216.4, evm.TU.supercontig_22.24, evm.TU.supercontig_22.54, evm.TU.supercontig_2253.1, evm.TU.supercontig_23.128, evm.TU.supercontig_23.169, evm.TU.supercontig_23.40,
evm.TU.supercontig_24.36, evm.TU.supercontig_2471.2, evm.TU.supercontig_25.202, evm.TU.supercontig_25.57, evm.TU.supercontig_25.89, evm.TU.supercontig_250.11, evm.TU.supercontig_26.134, evm.TU.supercontig_26.139, evm.TU.supercontig_26.170, evm.TU.supercontig_26.171, evm.TU.supercontig_26.19, evm.TU.supercontig_26.208, evm.TU.supercontig_26.31, evm.TU.supercontig_26.317, evm.TU.supercontig_2611.1, evm.TU.supercontig_27.10, evm.TU.supercontig_276.4, evm.TU.supercontig_277.10, evm.TU.supercontig_28.163, evm.TU.supercontig_29.111, evm.TU.supercontig_29.133, evm.TU.supercontig_29.81, evm.TU.supercontig_3.120, evm.TU.supercontig_3.130, evm.TU.supercontig_3.144,
evm.TU.supercontig_3.153, evm.TU.supercontig_3.181, evm.TU.supercontig_3.359, evm.TU.supercontig_3.37, evm.TU.supercontig_3.371, evm.TU.supercontig_3.475, evm.TU.supercontig_3.65, evm.TU.supercontig_318.4, evm.TU.supercontig_33.123, evm.TU.supercontig_331.4, evm.TU.supercontig_34.142, evm.TU.supercontig_34.161, evm.TU.supercontig_36.102, evm.TU.supercontig_36.131, evm.TU.supercontig_36.133, evm.TU.supercontig_36.17, evm.TU.supercontig_36.8, evm.TU.supercontig_37.120, evm.TU.supercontig_37.127, evm.TU.supercontig_37.189, evm.TU.supercontig_37.207, evm.TU.supercontig_37.4, evm.TU.supercontig_37.90, evm.TU.supercontig_38.89, evm.TU.supercontig_4.150,
evm.TU.supercontig_4.44, evm.TU.supercontig_40.23, evm.TU.supercontig_409.1, evm.TU.supercontig_42.182, evm.TU.supercontig_44.29, evm.TU.supercontig_44.79, evm.TU.supercontig_45.61, evm.TU.supercontig_46.175, evm.TU.supercontig_46.5, evm.TU.supercontig_468.2, evm.TU.supercontig_47.66, evm.TU.supercontig_48.107, evm.TU.supercontig_48.134, evm.TU.supercontig_48.155, evm.TU.supercontig_48.59, evm.TU.supercontig_48.60, evm.TU.supercontig_48.84, evm.TU.supercontig_49.43, evm.TU.supercontig_5.112, evm.TU.supercontig_5.113, evm.TU.supercontig_5.254, evm.TU.supercontig_5.56, evm.TU.supercontig_50.122, evm.TU.supercontig_50.134, evm.TU.supercontig_50.86,
evm.TU.supercontig_51.112, evm.TU.supercontig_52.32, evm.TU.supercontig_52.47, evm.TU.supercontig_53.117, evm.TU.supercontig_53.27, evm.TU.supercontig_53.66, evm.TU.supercontig_53.95, evm.TU.supercontig_55.112, evm.TU.supercontig_55.88, evm.TU.supercontig_56.78, evm.TU.supercontig_58.36, evm.TU.supercontig_58.47, evm.TU.supercontig_582.2, evm.TU.supercontig_59.101, evm.TU.supercontig_6.183, evm.TU.supercontig_6.274, evm.TU.supercontig_62.156, evm.TU.supercontig_62.45, evm.TU.supercontig_64.141, evm.TU.supercontig_64.169, evm.TU.supercontig_64.22, evm.TU.supercontig_64.55, evm.TU.supercontig_647.1, evm.TU.supercontig_648.3, evm.TU.supercontig_65.156,
evm.TU.supercontig_65.18, evm.TU.supercontig_65.72, evm.TU.supercontig_69.76, evm.TU.supercontig_7.135, evm.TU.supercontig_7.136, evm.TU.supercontig_7.149, evm.TU.supercontig_7.155, evm.TU.supercontig_7.187, evm.TU.supercontig_7.63, evm.TU.supercontig_70.48, evm.TU.supercontig_70.54, evm.TU.supercontig_73.77, evm.TU.supercontig_73.89, evm.TU.supercontig_75.122, evm.TU.supercontig_75.99, evm.TU.supercontig_76.22, evm.TU.supercontig_760.2, evm.TU.supercontig_77.24, evm.TU.supercontig_77.61, evm.TU.supercontig_78.4, evm.TU.supercontig_78.89, evm.TU.supercontig_8.137, evm.TU.supercontig_8.14, evm.TU.supercontig_8.141, evm.TU.supercontig_8.195,
evm.TU.supercontig_80.126, evm.TU.supercontig_80.27, evm.TU.supercontig_80.76, evm.TU.supercontig_81.49, evm.TU.supercontig_82.2, evm.TU.supercontig_83.6, evm.TU.supercontig_83.62, evm.TU.supercontig_83.7, evm.TU.supercontig_84.20, evm.TU.supercontig_84.30, evm.TU.supercontig_84.31, evm.TU.supercontig_84.82, evm.TU.supercontig_84.89, evm.TU.supercontig_841.3, evm.TU.supercontig_85.102, evm.TU.supercontig_85.130, evm.TU.supercontig_85.46, evm.TU.supercontig_85.76, evm.TU.supercontig_856.3, evm.TU.supercontig_87.71, evm.TU.supercontig_9.114, evm.TU.supercontig_9.124, evm.TU.supercontig_90.39, evm.TU.supercontig_900.3, evm.TU.supercontig_900.4,
evm.TU.supercontig_929.3, evm.TU.supercontig_937.1, evm.TU.supercontig_94.24, evm.TU.supercontig_95.44, evm.TU.supercontig_95.60, evm.TU.supercontig_954.2, evm.TU.supercontig_97.52, evm.TU.supercontig_97.6, evm.TU.supercontig_97.66, evm.TU.supercontig_99.11, gevm.TU.contig_24415.9, gevm.TU.contig_26718.1, gevm.TU.contig_27935.3, gevm.TU.contig_28770.3

Regulon: evm.TU.supercontig_89.73 targets
